RNA processing > RNA modification > mRNA methylation > adenosine N6-methylation > adenosine N6-methyltransferase complex > component MTB
Brassica napus, MapMan bin assignment (PLAZA 5.0)

Identifier: 16.5.8.1.1.2
Parent bin: RNA processing > RNA modification > mRNA methylation > adenosine N6-methylation > adenosine N6-methyltransferase complex

Genes assigned to this bin (2):
- C09p36730
- A09p28930
